A KEGG organism pathway
Organism: Corynebacterium argentoratense (Prokaryotes > Bacteria > Actinomycetota > Corynebacterium)
Genes are placed on KEGG's reference pathway by orthology. The organism may not use every step.

## Genes
- CARG_01970: hypothetical protein [K03657; EC 5.6.2.4]
- CARG_01985: hypothetical protein [K03657; EC 5.6.2.4]
- CARG_02755: hypothetical protein [K03657; EC 5.6.2.4]
- CARG_03510: hypothetical protein [K03601; EC 3.1.11.6]
- CARG_03505: hypothetical protein [K03602; EC 3.1.11.6]
- CARG_02515: hypothetical protein [K03111]
- CARG_07705: hypothetical protein [K03111]
- CARG_09495: single-stranded DNA-binding protein [K03111]
- CARG_06550: DNA polymerase III subunit alpha [K02337; EC 2.7.7.7]
- CARG_00005: hypothetical protein [K02338; EC 2.7.7.7]
- CARG_00455: hypothetical protein [K02343; EC 2.7.7.7]
- CARG_07420: hypothetical protein [K02340; EC 2.7.7.7]
- CARG_00780: hypothetical protein [K02341; EC 2.7.7.7]
- CARG_00480: hypothetical protein [K02342; EC 2.7.7.7]
- CARG_03920: hypothetical protein [K02342; EC 2.7.7.7]
- CARG_04100: hypothetical protein [K02342; EC 2.7.7.7]
- CARG_06300: hypothetical protein [K02342; EC 2.7.7.7]
- CARG_03925: hypothetical protein [K01972; EC 6.5.1.2]

This pathway is Mismatch repair - Corynebacterium argentoratense.
KEGG pathway caz03430
Class: Genetic Information Processing > Replication and repair
